Vitamin B6 metabolism - Trichinella spiralis
KEGG pathway tsp00750
Organism: Trichinella spiralis (Eukaryotes > Animals > other Ecdysozoa > Nematodes)
The steps and any description are KEGG's general ones. This genome's genes are matched to them by orthology.
Class: Metabolism > Metabolism of cofactors and vitamins

## Reactions
- Pyridoxine phosphate => Pyridoxal phosphate. Pyridoxine phosphate + Oxygen <=> Hydrogen peroxide + Pyridoxal phosphate (R00278, EC 1.4.3.5). Catalysed by pyridoxamine 5'-phosphate oxidase: Tsp_09967.
- Pyridoxine <=> Pyridoxal. Pyridoxine + Oxygen <=> Pyridoxal + Hydrogen peroxide (R01711, EC 1.4.3.5). Catalysed by pyridoxamine 5'-phosphate oxidase: Tsp_09967.
- Pyridoxamine phosphate => Pyridoxal phosphate. Pyridoxamine phosphate + H2O + Oxygen <=> Pyridoxal phosphate + Ammonia + Hydrogen peroxide (R00277, EC 1.4.3.5). Catalysed by pyridoxamine 5'-phosphate oxidase: Tsp_09967.
- Pyridoxamine <=> Pyridoxal. Pyridoxamine + H2O + Oxygen <=> Pyridoxal + Ammonia + Hydrogen peroxide (R01710, EC 1.4.3.5). Catalysed by pyridoxamine 5'-phosphate oxidase: Tsp_09967.
